A KEGG organism pathway
Organism: Isoptericola halotolerans (Prokaryotes > Bacteria > Actinomycetota > Isoptericola)
Genes are placed on KEGG's reference pathway by orthology. The organism may not use every step.
Only part of this genome's gene assignments is listed here.

Reactions
* 3-Cyano-L-alanine => gamma-Glutamyl-beta-cyanoalanine. 3-Cyano-L-alanine + L-Glutamate <=> gamma-Glutamyl-beta-cyanoalanine + H2O (R03970, EC 2.3.2.2). Catalysed by gamma-glutamyltranspeptidase / glutathione hydrolase: UQW22_10770.
* 3-Aminopropiononitrile => gamma-Glutamyl-beta-aminopropiononitrile. 3-Aminopropiononitrile + L-Glutamate <=> gamma-Glutamyl-beta-aminopropiononitrile + H2O (R03971, EC 2.3.2.2). Catalysed by gamma-glutamyltranspeptidase / glutathione hydrolase: UQW22_10770.
* Dhurrin => (S)-4-Hydroxymandelonitrile. Dhurrin + H2O <=> (S)-4-Hydroxymandelonitrile + beta-D-Glucose (R10035, EC 3.2.1.21). Catalysed by beta-glucosidase: UQW22_10415.
* Glycine <=> L-Serine. 5,10-Methylenetetrahydrofolate + Glycine + H2O <=> Tetrahydrofolate + L-Serine (R00945, EC 2.1.2.1). Catalysed by glycine hydroxymethyltransferase: glyA (UQW22_00090).
* Prunasin => Mandelonitrile. Prunasin + H2O <=> Mandelonitrile + D-Glucose (R02558, EC 3.2.1.21). Catalysed by beta-glucosidase: UQW22_10415.
* Amygdalin => Prunasin. Prunasin + D-Glucose <=> Amygdalin + H2O (R02985, EC 3.2.1.21). Catalysed by beta-glucosidase: UQW22_10415.
* Lotaustralin => (2R)-2-Hydroxy-2-methylbutanenitrile. Lotaustralin + H2O <=> (2R)-2-Hydroxy-2-methylbutanenitrile + beta-D-Glucose (R10039, EC 3.2.1.21). Catalysed by beta-glucosidase: UQW22_10415.
* Linamarin => Acetone cyanohydrin. Linamarin + H2O <=> Acetone cyanohydrin + beta-D-Glucose (R10040, EC 3.2.1.21). Catalysed by beta-glucosidase: UQW22_10415.

Name of this pathway: Cyanoamino acid metabolism - Isoptericola halotolerans
KEGG pathway iha00460
Class: Metabolism > Metabolism of other amino acids
